1,4-dihydroxy-2-naphthoate biosynthesis in Klenkia brasiliensis

Class: Quinol/quinone metabolism. Proteins placed by automatic annotation (unreviewed entries).

Sub-pathway: 1,4-dihydroxy-2-naphthoate from chorismate
Step 2 of 7: 2-succinyl-5-enolpyruvyl-6-hydroxy-3-cyclohexene-1-carboxylic-acid synthase (EC 2.2.1.9). Genes: menD (SAMN05660324_1664, A0A1G7QZM4)
  isochorismate + 2-oxoglutarate + H(+) = 5-enolpyruvoyl-6-hydroxy-2-succinyl-cyclohex-3-ene-1-carboxylate + CO2 [RHEA:25593]
Step 4 of 7: o-succinylbenzoate synthase (EC 4.2.1.113). Genes: menC (SAMN05660324_1663, A0A1G7QXR1)
  (1R,6R)-6-hydroxy-2-succinyl-cyclohexa-2,4-diene-1-carboxylate = 2-succinylbenzoate + H2O [RHEA:10196]
Step 6 of 7: 1,4-dihydroxy-2-naphthoyl-CoA synthase (EC 4.1.3.36). Genes: menB (SAMN05660324_0817, A0A1G7MZC9)
  2-succinylbenzoyl-CoA + H(+) = 1,4-dihydroxy-2-naphthoyl-CoA + H2O [RHEA:26562]
